Protein lipoylation via exogenous pathway in Candidatus Kurthia intestinigallinarum

Class: Protein modification. Proteins placed by automatic annotation (unreviewed entries).

Sub-pathway: protein N(6)-(lipoyl)lysine from lipoate
Step 1 of 2: lipoate--protein ligase (EC 6.3.1.20). Genes: QI30_14010 (A0A433RRM0)
  L-lysyl-[lipoyl-carrier protein] + (R)-lipoate + ATP = N(6)-[(R)-lipoyl]-L-lysyl-[lipoyl-carrier protein] + AMP + diphosphate + H(+) [RHEA:49288]
